Aromatic Acid Breakdown in Nevskia soli DSM 19509
Subsystem of EMBL GEMs Nevskia soli DSM 19509, a genome-scale metabolic model of Nevskia soli DSM 19509. It holds 3 reactions and 2 genes.
The model file names no subsystems; reactions are grouped by the subsystem or pathway that their identifiers have in BiGG, VMH, KEGG or MetaCyc, so a group may be only a fragment of its pathway.

1. HPA permease (3HOXPACt2pp)
   H+ [periplasm] + 3 Hydroxyphenylacetic acid [periplasm] -> H+ [cytosol] + 3 Hydroxyphenylacetic acid [cytosol]
   Genes: WP_029923017.1

2. HPA monooxygenase (3HPAOX), EC 1.14.14.9
   H+ + NADH + O2 + 3 Hydroxyphenylacetic acid -> H2O + NAD+ + 3-4-Dihydroxyphenylacetate  (cytosol)

3. Phenylacetic acid transport via outer membrane porin (PACt1)
   Phenylacetic acid [extracellular space] <-> Phenylacetic acid [periplasm]
   Genes: WP_029920841.1